Organism: Musa acuminata
Source: MapMan bin assignment (PLAZA 5.0)

Genes assigned to this bin (2):
- Ma11_g04140
- Ma11_g16120

MapMan bin: Protein translocation > peroxisome > PEX19 insertion system > chaperone component PEX19
Identifier: 23.4.2.1
Parent bin: Protein translocation > peroxisome > PEX19 insertion system
